Regulon: Kalax.0047s0015 targets (part 2 of 2)
Species: Kalanchoe marnieriana
Database: PlantRegMap
Method: promoter scan with the factor's binding motif, no further support

Genes with the motif in their promoter, continued:
Kalax.0245s0046, Kalax.0245s0047, Kalax.0246s0012, Kalax.0247s0016, Kalax.0247s0022, Kalax.0247s0029, Kalax.0248s0005, Kalax.0248s0009, Kalax.0248s0019, Kalax.0248s0028, Kalax.0248s0036, Kalax.0248s0061, Kalax.0248s0065, Kalax.0249s0022, Kalax.0250s0018, Kalax.0251s0001, Kalax.0251s0008, Kalax.0251s0020, Kalax.0252s0009, Kalax.0252s0031, Kalax.0252s0045, Kalax.0253s0012, Kalax.0253s0013, Kalax.0253s0021, Kalax.0253s0046,
Kalax.0253s0061, Kalax.0254s0013, Kalax.0255s0035, Kalax.0255s0042, Kalax.0255s0052, Kalax.0256s0050, Kalax.0257s0012, Kalax.0257s0019, Kalax.0258s0003, Kalax.0258s0030, Kalax.0258s0063, Kalax.0258s0069, Kalax.0258s0082, Kalax.0259s0003, Kalax.0259s0012, Kalax.0260s0006, Kalax.0260s0014, Kalax.0260s0020, Kalax.0260s0028, Kalax.0260s0040, Kalax.0262s0003, Kalax.0262s0018, Kalax.0262s0041, Kalax.0262s0054, Kalax.0262s0061,
Kalax.0262s0063, Kalax.0263s0010, Kalax.0263s0021, Kalax.0263s0022, Kalax.0263s0044, Kalax.0264s0009, Kalax.0264s0032, Kalax.0264s0037, Kalax.0265s0004, Kalax.0265s0027, Kalax.0265s0040, Kalax.0266s0003, Kalax.0266s0007, Kalax.0267s0025, Kalax.0267s0048, Kalax.0267s0062, Kalax.0268s0006, Kalax.0268s0009, Kalax.0269s0006, Kalax.0269s0009, Kalax.0269s0036, Kalax.0269s0042, Kalax.0270s0019, Kalax.0270s0051, Kalax.0272s0007,
Kalax.0272s0027, Kalax.0272s0040, Kalax.0273s0057, Kalax.0274s0005, Kalax.0274s0006, Kalax.0274s0016, Kalax.0274s0029, Kalax.0275s0013, Kalax.0275s0033, Kalax.0275s0036, Kalax.0275s0045, Kalax.0276s0032, Kalax.0276s0033, Kalax.0277s0009, Kalax.0277s0015, Kalax.0277s0019, Kalax.0277s0037, Kalax.0278s0003, Kalax.0278s0046, Kalax.0278s0053, Kalax.0279s0011, Kalax.0279s0022, Kalax.0280s0013, Kalax.0280s0048, Kalax.0281s0002,
Kalax.0281s0023, Kalax.0281s0030, Kalax.0281s0041, Kalax.0282s0008, Kalax.0282s0017, Kalax.0283s0030, Kalax.0283s0041, Kalax.0283s0053, Kalax.0284s0011, Kalax.0284s0015, Kalax.0285s0005, Kalax.0285s0013, Kalax.0286s0030, Kalax.0287s0033, Kalax.0287s0036, Kalax.0287s0037, Kalax.0288s0003, Kalax.0288s0034, Kalax.0289s0009, Kalax.0289s0023, Kalax.0289s0052, Kalax.0290s0022, Kalax.0290s0046, Kalax.0291s0024, Kalax.0292s0010,
Kalax.0292s0014, Kalax.0292s0027, Kalax.0293s0020, Kalax.0293s0022, Kalax.0293s0028, Kalax.0293s0035, Kalax.0294s0004, Kalax.0294s0026, Kalax.0295s0023, Kalax.0295s0030, Kalax.0297s0015, Kalax.0297s0017, Kalax.0297s0023, Kalax.0297s0033, Kalax.0298s0014, Kalax.0298s0040, Kalax.0298s0045, Kalax.0298s0046, Kalax.0298s0048, Kalax.0299s0004, Kalax.0299s0012, Kalax.0300s0014, Kalax.0300s0021, Kalax.0300s0022, Kalax.0300s0029,
Kalax.0300s0036, Kalax.0300s0041, Kalax.0300s0048, Kalax.0300s0054, Kalax.0301s0012, Kalax.0302s0040, Kalax.0302s0046, Kalax.0303s0014, Kalax.0303s0026, Kalax.0303s0035, Kalax.0303s0037, Kalax.0304s0029, Kalax.0305s0021, Kalax.0305s0030, Kalax.0306s0017, Kalax.0307s0014, Kalax.0307s0015, Kalax.0307s0017, Kalax.0308s0035, Kalax.0310s0012, Kalax.0310s0015, Kalax.0310s0066, Kalax.0311s0022, Kalax.0311s0037, Kalax.0311s0041,
Kalax.0311s0046, Kalax.0311s0053, Kalax.0312s0014, Kalax.0312s0021, Kalax.0312s0032, Kalax.0313s0007, Kalax.0313s0026, Kalax.0314s0006, Kalax.0314s0008, Kalax.0314s0013, Kalax.0314s0035, Kalax.0315s0001, Kalax.0315s0028, Kalax.0316s0046, Kalax.0318s0013, Kalax.0318s0021, Kalax.0318s0030, Kalax.0319s0016, Kalax.0319s0036, Kalax.0320s0028, Kalax.0320s0042, Kalax.0321s0001, Kalax.0321s0007, Kalax.0321s0034, Kalax.0322s0041,
Kalax.0322s0042, Kalax.0322s0058, Kalax.0322s0062, Kalax.0323s0027, Kalax.0323s0028, Kalax.0324s0009, Kalax.0324s0021, Kalax.0326s0001, Kalax.0326s0002, Kalax.0326s0016, Kalax.0326s0027, Kalax.0326s0032, Kalax.0327s0021, Kalax.0327s0044, Kalax.0329s0028, Kalax.0329s0034, Kalax.0329s0052, Kalax.0329s0055, Kalax.0330s0017, Kalax.0332s0001, Kalax.0332s0004, Kalax.0332s0011, Kalax.0332s0026, Kalax.0333s0002, Kalax.0333s0009,
Kalax.0333s0027, Kalax.0333s0047, Kalax.0334s0011, Kalax.0334s0028, Kalax.0334s0036, Kalax.0334s0038, Kalax.0335s0046, Kalax.0336s0038, Kalax.0336s0043, Kalax.0337s0010, Kalax.0337s0011, Kalax.0337s0021, Kalax.0337s0023, Kalax.0338s0028, Kalax.0339s0002, Kalax.0339s0006, Kalax.0340s0006, Kalax.0340s0022, Kalax.0340s0036, Kalax.0341s0018, Kalax.0341s0031, Kalax.0341s0038, Kalax.0341s0043, Kalax.0341s0048, Kalax.0341s0059,
Kalax.0342s0015, Kalax.0342s0018, Kalax.0342s0025, Kalax.0343s0010, Kalax.0343s0015, Kalax.0343s0021, Kalax.0344s0021, Kalax.0345s0011, Kalax.0345s0013, Kalax.0345s0022, Kalax.0345s0025, Kalax.0345s0029, Kalax.0346s0013, Kalax.0346s0025, Kalax.0346s0028, Kalax.0346s0029, Kalax.0347s0015, Kalax.0347s0030, Kalax.0347s0037, Kalax.0347s0048, Kalax.0348s0004, Kalax.0349s0010, Kalax.0349s0041, Kalax.0351s0008, Kalax.0351s0030,
Kalax.0351s0034, Kalax.0351s0056, Kalax.0352s0025, Kalax.0352s0031, Kalax.0352s0032, Kalax.0352s0041, Kalax.0352s0047, Kalax.0352s0049, Kalax.0352s0060, Kalax.0353s0001, Kalax.0353s0002, Kalax.0354s0042, Kalax.0355s0024, Kalax.0355s0027, Kalax.0356s0001, Kalax.0356s0016, Kalax.0356s0022, Kalax.0356s0023, Kalax.0356s0039, Kalax.0357s0017, Kalax.0358s0004, Kalax.0358s0010, Kalax.0359s0002, Kalax.0359s0020, Kalax.0360s0003,
Kalax.0361s0013, Kalax.0363s0028, Kalax.0363s0029, Kalax.0363s0045, Kalax.0365s0004, Kalax.0365s0018, Kalax.0365s0019, Kalax.0366s0017, Kalax.0366s0034, Kalax.0368s0004, Kalax.0368s0030, Kalax.0368s0031, Kalax.0369s0039, Kalax.0369s0044, Kalax.0370s0027, Kalax.0370s0028, Kalax.0371s0001, Kalax.0371s0017, Kalax.0372s0025, Kalax.0373s0030, Kalax.0373s0040, Kalax.0374s0009, Kalax.0375s0027, Kalax.0375s0040, Kalax.0376s0002,
Kalax.0376s0013, Kalax.0379s0001, Kalax.0379s0003, Kalax.0379s0013, Kalax.0379s0018, Kalax.0379s0023, Kalax.0380s0004, Kalax.0380s0008, Kalax.0380s0017, Kalax.0382s0003, Kalax.0382s0032, Kalax.0383s0014, Kalax.0383s0026, Kalax.0383s0036, Kalax.0384s0009, Kalax.0384s0024, Kalax.0384s0026, Kalax.0384s0036, Kalax.0385s0017, Kalax.0385s0050, Kalax.0386s0019, Kalax.0387s0008, Kalax.0387s0012, Kalax.0387s0014, Kalax.0387s0021,
Kalax.0387s0040, Kalax.0388s0010, Kalax.0389s0003, Kalax.0389s0024, Kalax.0389s0030, Kalax.0390s0010, Kalax.0390s0011, Kalax.0390s0013, Kalax.0390s0017, Kalax.0390s0020, Kalax.0391s0012, Kalax.0391s0022, Kalax.0391s0030, Kalax.0391s0031, Kalax.0392s0008, Kalax.0392s0016, Kalax.0393s0026, Kalax.0393s0033, Kalax.0393s0036, Kalax.0393s0043, Kalax.0394s0041, Kalax.0394s0044, Kalax.0395s0010, Kalax.0396s0032, Kalax.0396s0040,
Kalax.0396s0042, Kalax.0396s0048, Kalax.0396s0049, Kalax.0397s0013, Kalax.0397s0022, Kalax.0398s0013, Kalax.0398s0022, Kalax.0398s0025, Kalax.0399s0013, Kalax.0399s0022, Kalax.0399s0028, Kalax.0399s0043, Kalax.0400s0007, Kalax.0400s0017, Kalax.0400s0029, Kalax.0402s0019, Kalax.0402s0023, Kalax.0403s0034, Kalax.0403s0041, Kalax.0405s0010, Kalax.0405s0020, Kalax.0405s0023, Kalax.0406s0010, Kalax.0407s0029, Kalax.0408s0020,
Kalax.0408s0045, Kalax.0408s0046, Kalax.0409s0020, Kalax.0409s0022, Kalax.0409s0030, Kalax.0410s0007, Kalax.0410s0025, Kalax.0410s0026, Kalax.0410s0036, Kalax.0411s0032, Kalax.0412s0004, Kalax.0413s0024, Kalax.0413s0028, Kalax.0413s0029, Kalax.0414s0028, Kalax.0415s0025, Kalax.0416s0009, Kalax.0416s0020, Kalax.0416s0022, Kalax.0417s0001, Kalax.0417s0010, Kalax.0417s0021, Kalax.0418s0006, Kalax.0418s0031, Kalax.0420s0001,
Kalax.0420s0003, Kalax.0420s0005, Kalax.0420s0014, Kalax.0420s0016, Kalax.0420s0018, Kalax.0420s0026, Kalax.0420s0030, Kalax.0421s0042, Kalax.0421s0055, Kalax.0423s0014, Kalax.0424s0013, Kalax.0425s0003, Kalax.0425s0018, Kalax.0426s0001, Kalax.0426s0015, Kalax.0426s0037, Kalax.0427s0009, Kalax.0427s0011, Kalax.0427s0022, Kalax.0427s0024, Kalax.0428s0004, Kalax.0428s0023, Kalax.0429s0003, Kalax.0430s0026, Kalax.0430s0027,
Kalax.0431s0009, Kalax.0433s0013, Kalax.0433s0015, Kalax.0434s0013, Kalax.0435s0019, Kalax.0435s0020, Kalax.0436s0012, Kalax.0437s0039, Kalax.0437s0050, Kalax.0438s0003, Kalax.0439s0014, Kalax.0439s0015, Kalax.0439s0031, Kalax.0439s0046, Kalax.0439s0053, Kalax.0440s0020, Kalax.0441s0025, Kalax.0442s0003, Kalax.0442s0021, Kalax.0442s0037, Kalax.0444s0008, Kalax.0444s0015, Kalax.0444s0019, Kalax.0444s0021, Kalax.0444s0022,
Kalax.0444s0023, Kalax.0445s0019, Kalax.0446s0020, Kalax.0449s0001, Kalax.0449s0013, Kalax.0449s0023, Kalax.0449s0029, Kalax.0450s0001, Kalax.0452s0019, Kalax.0453s0005, Kalax.0453s0013, Kalax.0454s0017, Kalax.0455s0007, Kalax.0455s0016, Kalax.0457s0018, Kalax.0457s0029, Kalax.0458s0003, Kalax.0458s0009, Kalax.0458s0024, Kalax.0458s0026, Kalax.0458s0027, Kalax.0460s0004, Kalax.0460s0018, Kalax.0460s0022, Kalax.0461s0010,
Kalax.0461s0016, Kalax.0462s0001, Kalax.0463s0003, Kalax.0463s0012, Kalax.0463s0017, Kalax.0463s0020, Kalax.0463s0023, Kalax.0463s0032, Kalax.0464s0016, Kalax.0464s0038, Kalax.0467s0010, Kalax.0467s0014, Kalax.0467s0018, Kalax.0467s0024, Kalax.0468s0007, Kalax.0468s0010, Kalax.0468s0012, Kalax.0468s0028, Kalax.0469s0006, Kalax.0469s0014, Kalax.0469s0016, Kalax.0470s0008, Kalax.0470s0030, Kalax.0471s0024, Kalax.0472s0020,
Kalax.0473s0008, Kalax.0473s0009, Kalax.0473s0032, Kalax.0474s0016, Kalax.0474s0028, Kalax.0475s0027, Kalax.0476s0020, Kalax.0478s0007, Kalax.0480s0002, Kalax.0481s0003, Kalax.0481s0005, Kalax.0481s0026, Kalax.0483s0017, Kalax.0484s0008, Kalax.0484s0013, Kalax.0485s0042, Kalax.0486s0005, Kalax.0486s0007, Kalax.0487s0007, Kalax.0487s0015, Kalax.0488s0004, Kalax.0489s0013, Kalax.0489s0024, Kalax.0490s0015, Kalax.0490s0020,
Kalax.0491s0015, Kalax.0491s0024, Kalax.0492s0018, Kalax.0492s0025, Kalax.0492s0040, Kalax.0493s0007, Kalax.0493s0023, Kalax.0493s0031, Kalax.0493s0051, Kalax.0494s0016, Kalax.0495s0014, Kalax.0495s0016, Kalax.0496s0004, Kalax.0496s0006, Kalax.0496s0020, Kalax.0496s0021, Kalax.0496s0035, Kalax.0497s0001, Kalax.0498s0014, Kalax.0498s0020, Kalax.0499s0008, Kalax.0499s0020, Kalax.0500s0005, Kalax.0500s0012, Kalax.0500s0013,
Kalax.0502s0015, Kalax.0502s0036, Kalax.0503s0026, Kalax.0504s0004, Kalax.0505s0008, Kalax.0507s0001, Kalax.0507s0014, Kalax.0510s0011, Kalax.0515s0007, Kalax.0515s0022, Kalax.0516s0004, Kalax.0516s0030, Kalax.0517s0007, Kalax.0518s0021, Kalax.0519s0004, Kalax.0519s0009, Kalax.0519s0021, Kalax.0519s0025, Kalax.0520s0007, Kalax.0521s0014, Kalax.0521s0017, Kalax.0521s0020, Kalax.0522s0043, Kalax.0523s0005, Kalax.0523s0012,
Kalax.0524s0005, Kalax.0524s0006, Kalax.0526s0013, Kalax.0526s0020, Kalax.0527s0002, Kalax.0527s0025, Kalax.0527s0033, Kalax.0528s0014, Kalax.0528s0019, Kalax.0529s0022, Kalax.0530s0026, Kalax.0530s0032, Kalax.0531s0016, Kalax.0532s0009, Kalax.0532s0027, Kalax.0533s0011, Kalax.0536s0007, Kalax.0537s0004, Kalax.0537s0008, Kalax.0537s0009, Kalax.0537s0013, Kalax.0537s0021, Kalax.0537s0023, Kalax.0538s0014, Kalax.0539s0005,
Kalax.0539s0008, Kalax.0539s0009, Kalax.0540s0019, Kalax.0541s0029, Kalax.0543s0003, Kalax.0543s0032, Kalax.0544s0023, Kalax.0546s0004, Kalax.0547s0009, Kalax.0547s0015, Kalax.0549s0022, Kalax.0549s0025, Kalax.0549s0035, Kalax.0551s0006, Kalax.0552s0002, Kalax.0552s0008, Kalax.0552s0025, Kalax.0553s0001, Kalax.0553s0006, Kalax.0554s0025, Kalax.0555s0018, Kalax.0555s0023, Kalax.0561s0019, Kalax.0562s0010, Kalax.0563s0005,
Kalax.0563s0020, Kalax.0563s0025, Kalax.0565s0006, Kalax.0565s0013, Kalax.0565s0019, Kalax.0565s0020, Kalax.0566s0037, Kalax.0567s0018, Kalax.0568s0023, Kalax.0569s0003, Kalax.0571s0009, Kalax.0572s0001, Kalax.0572s0003, Kalax.0572s0006, Kalax.0572s0017, Kalax.0572s0029, Kalax.0573s0014, Kalax.0574s0007, Kalax.0575s0002, Kalax.0575s0004, Kalax.0575s0011, Kalax.0576s0010, Kalax.0576s0014, Kalax.0577s0002, Kalax.0577s0014,
Kalax.0578s0002, Kalax.0579s0010, Kalax.0579s0016, Kalax.0579s0027, Kalax.0580s0010, Kalax.0582s0016, Kalax.0583s0002, Kalax.0583s0004, Kalax.0583s0013, Kalax.0584s0024, Kalax.0585s0010, Kalax.0585s0022, Kalax.0586s0020, Kalax.0587s0009, Kalax.0588s0019, Kalax.0588s0024, Kalax.0591s0001, Kalax.0592s0012, Kalax.0593s0028, Kalax.0593s0029, Kalax.0594s0004, Kalax.0594s0012, Kalax.0594s0014, Kalax.0595s0002, Kalax.0595s0013,
Kalax.0597s0007, Kalax.0597s0008, Kalax.0597s0017, Kalax.0598s0003, Kalax.0598s0024, Kalax.0599s0002, Kalax.0600s0014, Kalax.0601s0014, Kalax.0602s0013, Kalax.0603s0023, Kalax.0603s0027, Kalax.0604s0012, Kalax.0605s0024, Kalax.0607s0017, Kalax.0608s0006, Kalax.0610s0006, Kalax.0610s0011, Kalax.0610s0029, Kalax.0612s0010, Kalax.0613s0011, Kalax.0614s0011, Kalax.0614s0017, Kalax.0614s0026, Kalax.0615s0005, Kalax.0615s0008,
Kalax.0616s0014, Kalax.0617s0004, Kalax.0617s0010, Kalax.0617s0013, Kalax.0619s0021, Kalax.0619s0022, Kalax.0620s0001, Kalax.0620s0013, Kalax.0621s0014, Kalax.0621s0015, Kalax.0621s0021, Kalax.0621s0023, Kalax.0621s0025, Kalax.0621s0030, Kalax.0622s0013, Kalax.0622s0024, Kalax.0623s0014, Kalax.0624s0003, Kalax.0625s0010, Kalax.0626s0018, Kalax.0627s0009, Kalax.0628s0008, Kalax.0628s0019, Kalax.0629s0017, Kalax.0629s0019,
Kalax.0630s0007, Kalax.0631s0009, Kalax.0631s0018, Kalax.0632s0002, Kalax.0632s0011, Kalax.0632s0022, Kalax.0633s0004, Kalax.0633s0011, Kalax.0633s0015, Kalax.0633s0020, Kalax.0635s0018, Kalax.0639s0014, Kalax.0643s0030, Kalax.0644s0004, Kalax.0644s0005, Kalax.0644s0007, Kalax.0644s0012, Kalax.0644s0016, Kalax.0645s0010, Kalax.0646s0004, Kalax.0646s0008, Kalax.0646s0027, Kalax.0647s0008, Kalax.0647s0015, Kalax.0647s0022,
Kalax.0650s0004, Kalax.0650s0007, Kalax.0650s0012, Kalax.0651s0009, Kalax.0653s0007, Kalax.0653s0016, Kalax.0653s0027, Kalax.0654s0001, Kalax.0654s0024, Kalax.0656s0005, Kalax.0657s0011, Kalax.0658s0014, Kalax.0660s0013, Kalax.0660s0025, Kalax.0662s0003, Kalax.0663s0001, Kalax.0663s0002, Kalax.0665s0016, Kalax.0667s0007, Kalax.0667s0014, Kalax.0667s0016, Kalax.0669s0021, Kalax.0670s0007, Kalax.0670s0009, Kalax.0670s0029,
Kalax.0671s0007, Kalax.0672s0016, Kalax.0672s0021, Kalax.0673s0005, Kalax.0673s0007, Kalax.0673s0010, Kalax.0675s0008, Kalax.0675s0014, Kalax.0676s0012, Kalax.0677s0023, Kalax.0677s0027, Kalax.0677s0028, Kalax.0678s0016, Kalax.0679s0005, Kalax.0679s0007, Kalax.0680s0011, Kalax.0683s0010, Kalax.0684s0009, Kalax.0685s0002, Kalax.0687s0007, Kalax.0687s0011, Kalax.0687s0012, Kalax.0689s0003, Kalax.0691s0001, Kalax.0691s0006,
Kalax.0696s0001, Kalax.0696s0024, Kalax.0698s0003, Kalax.0698s0015, Kalax.0698s0024, Kalax.0699s0014, Kalax.0701s0005, Kalax.0701s0018, Kalax.0701s0019, Kalax.0703s0012, Kalax.0703s0013, Kalax.0703s0018, Kalax.0704s0003, Kalax.0704s0016, Kalax.0704s0017, Kalax.0704s0020, Kalax.0706s0016, Kalax.0707s0021, Kalax.0708s0010, Kalax.0710s0023, Kalax.0713s0001, Kalax.0713s0005, Kalax.0714s0012, Kalax.0715s0009, Kalax.0716s0009,
Kalax.0717s0006, Kalax.0718s0007, Kalax.0718s0008, Kalax.0718s0014, Kalax.0719s0006, Kalax.0722s0009, Kalax.0724s0016, Kalax.0725s0014, Kalax.0725s0016, Kalax.0727s0006, Kalax.0727s0008, Kalax.0727s0015, Kalax.0728s0012, Kalax.0729s0018, Kalax.0730s0005, Kalax.0730s0013, Kalax.0730s0015, Kalax.0731s0003, Kalax.0732s0007, Kalax.0733s0015, Kalax.0735s0003, Kalax.0735s0017, Kalax.0736s0005, Kalax.0737s0003, Kalax.0737s0005,
Kalax.0739s0006, Kalax.0739s0018, Kalax.0739s0019, Kalax.0743s0005, Kalax.0748s0011, Kalax.0749s0005, Kalax.0749s0006, Kalax.0749s0012, Kalax.0751s0011, Kalax.0751s0019, Kalax.0752s0006, Kalax.0752s0028, Kalax.0753s0013, Kalax.0754s0010, Kalax.0755s0014, Kalax.0755s0017, Kalax.0756s0007, Kalax.0756s0010, Kalax.0757s0011, Kalax.0758s0004, Kalax.0758s0013, Kalax.0758s0016, Kalax.0758s0021, Kalax.0759s0016, Kalax.0761s0002,
Kalax.0761s0016, Kalax.0762s0001, Kalax.0762s0006, Kalax.0763s0008, Kalax.0764s0010, Kalax.0765s0003, Kalax.0767s0007, Kalax.0770s0003, Kalax.0771s0003, Kalax.0771s0005, Kalax.0771s0006, Kalax.0771s0012, Kalax.0774s0001, Kalax.0781s0005, Kalax.0781s0008, Kalax.0781s0022, Kalax.0782s0004, Kalax.0784s0004, Kalax.0785s0005, Kalax.0785s0023, Kalax.0786s0004, Kalax.0787s0004, Kalax.0788s0016, Kalax.0790s0011, Kalax.0790s0014,
Kalax.0791s0016, Kalax.0792s0002, Kalax.0793s0012, Kalax.0793s0013, Kalax.0793s0025, Kalax.0794s0004, Kalax.0796s0004, Kalax.0797s0010, Kalax.0798s0015, Kalax.0801s0016, Kalax.0802s0002, Kalax.0803s0012, Kalax.0803s0017, Kalax.0805s0009, Kalax.0806s0001, Kalax.0806s0009, Kalax.0807s0012, Kalax.0809s0007, Kalax.0812s0002, Kalax.0814s0011, Kalax.0815s0004, Kalax.0819s0002, Kalax.0820s0014, Kalax.0822s0006, Kalax.0822s0011,
Kalax.0823s0011, Kalax.0825s0009, Kalax.0831s0004, Kalax.0831s0013, Kalax.0832s0001, Kalax.0832s0005, Kalax.0833s0012, Kalax.0833s0015, Kalax.0835s0017, Kalax.0836s0003, Kalax.0836s0017, Kalax.0837s0012, Kalax.0837s0018, Kalax.0840s0011, Kalax.0842s0005, Kalax.0844s0006, Kalax.0845s0002, Kalax.0850s0011, Kalax.0850s0016, Kalax.0851s0006, Kalax.0855s0011, Kalax.0856s0015, Kalax.0857s0014, Kalax.0858s0010, Kalax.0858s0015,
Kalax.0858s0022, Kalax.0861s0004, Kalax.0861s0015, Kalax.0862s0013, Kalax.0862s0017, Kalax.0863s0008, Kalax.0869s0007, Kalax.0869s0012, Kalax.0870s0018, Kalax.0870s0019, Kalax.0871s0013, Kalax.0871s0014, Kalax.0881s0010, Kalax.0887s0015, Kalax.0888s0007, Kalax.0889s0010, Kalax.0889s0014, Kalax.0890s0007, Kalax.0890s0008, Kalax.0892s0015, Kalax.0896s0014, Kalax.0897s0001, Kalax.0898s0006, Kalax.0898s0015, Kalax.0900s0009,
Kalax.0901s0013, Kalax.0903s0013, Kalax.0904s0004, Kalax.0904s0009, Kalax.0904s0013, Kalax.0904s0019, Kalax.0907s0004, Kalax.0907s0012, Kalax.0907s0014, Kalax.0910s0008, Kalax.0911s0013, Kalax.0914s0006, Kalax.0914s0010, Kalax.0918s0001, Kalax.0921s0007, Kalax.0921s0008, Kalax.0927s0003, Kalax.0928s0003, Kalax.0928s0007, Kalax.0931s0008, Kalax.0933s0007, Kalax.0933s0010, Kalax.0936s0001, Kalax.0939s0001, Kalax.0939s0004,
Kalax.0939s0010, Kalax.0942s0004, Kalax.0943s0009, Kalax.0945s0008, Kalax.0945s0011, Kalax.0946s0002, Kalax.0946s0003, Kalax.0946s0013, Kalax.0947s0018, Kalax.0948s0008, Kalax.0960s0001, Kalax.0961s0005, Kalax.0961s0007, Kalax.0962s0001, Kalax.0962s0002, Kalax.0963s0001, Kalax.0963s0012, Kalax.0968s0005, Kalax.0971s0003, Kalax.0972s0008, Kalax.0975s0007, Kalax.0977s0011, Kalax.0979s0006, Kalax.0980s0010, Kalax.0982s0003,
Kalax.0986s0008, Kalax.0987s0004, Kalax.0987s0012, Kalax.0988s0005, Kalax.0989s0001, Kalax.0989s0014, Kalax.0989s0015, Kalax.0989s0017, Kalax.0995s0011, Kalax.0996s0010, Kalax.0998s0015, Kalax.1001s0001, Kalax.1002s0014, Kalax.1004s0004, Kalax.1005s0004, Kalax.1005s0007, Kalax.1005s0012, Kalax.1006s0008, Kalax.1011s0004, Kalax.1014s0006, Kalax.1015s0003, Kalax.1015s0009, Kalax.1024s0006, Kalax.1025s0009, Kalax.1026s0004,
Kalax.1028s0001, Kalax.1028s0007, Kalax.1028s0009, Kalax.1029s0001, Kalax.1032s0005, Kalax.1035s0006, Kalax.1035s0007, Kalax.1040s0006, Kalax.1041s0008, Kalax.1046s0005, Kalax.1046s0007, Kalax.1048s0003, Kalax.1053s0003, Kalax.1062s0003, Kalax.1062s0005, Kalax.1063s0001, Kalax.1063s0003, Kalax.1064s0005, Kalax.1064s0006, Kalax.1066s0003, Kalax.1069s0002, Kalax.1069s0008, Kalax.1069s0010, Kalax.1070s0004, Kalax.1072s0012,
Kalax.1073s0010, Kalax.1073s0013, Kalax.1074s0008, Kalax.1074s0012, Kalax.1075s0003, Kalax.1076s0003, Kalax.1076s0007, Kalax.1077s0004, Kalax.1082s0010, Kalax.1083s0006, Kalax.1084s0004, Kalax.1085s0004, Kalax.1086s0005, Kalax.1087s0006, Kalax.1088s0007, Kalax.1093s0009, Kalax.1094s0005, Kalax.1095s0002, Kalax.1096s0001, Kalax.1099s0006, Kalax.1100s0006, Kalax.1101s0008, Kalax.1103s0001, Kalax.1108s0001, Kalax.1109s0009,
Kalax.1110s0001, Kalax.1111s0012, Kalax.1116s0008, Kalax.1118s0015, Kalax.1119s0004, Kalax.1122s0001, Kalax.1127s0005, Kalax.1130s0001, Kalax.1130s0002, Kalax.1132s0007, Kalax.1133s0003, Kalax.1134s0003, Kalax.1147s0004, Kalax.1152s0001, Kalax.1156s0002, Kalax.1156s0006, Kalax.1160s0008, Kalax.1163s0001, Kalax.1171s0001, Kalax.1172s0003, Kalax.1176s0015, Kalax.1178s0001, Kalax.1180s0010, Kalax.1185s0009, Kalax.1193s0005,
Kalax.1194s0002, Kalax.1198s0005, Kalax.1202s0008, Kalax.1207s0004, Kalax.1209s0007, Kalax.1211s0001, Kalax.1213s0006, Kalax.1216s0003, Kalax.1216s0006, Kalax.1222s0010, Kalax.1223s0006, Kalax.1228s0002, Kalax.1235s0004, Kalax.1240s0003, Kalax.1246s0006, Kalax.1258s0006, Kalax.1265s0007, Kalax.1267s0003, Kalax.1268s0005, Kalax.1271s0001, Kalax.1272s0005, Kalax.1273s0005, Kalax.1274s0007, Kalax.1274s0008, Kalax.1276s0001,
Kalax.1276s0002, Kalax.1285s0004, Kalax.1297s0002, Kalax.1305s0003, Kalax.1307s0004, Kalax.1308s0003, Kalax.1312s0004, Kalax.1313s0004, Kalax.1314s0004, Kalax.1314s0009, Kalax.1315s0005, Kalax.1335s0004, Kalax.1342s0003, Kalax.1358s0003, Kalax.1363s0004, Kalax.1376s0004, Kalax.1379s0001, Kalax.1379s0005, Kalax.1380s0006, Kalax.1381s0001, Kalax.1383s0007, Kalax.1394s0004, Kalax.1397s0005, Kalax.1403s0001, Kalax.1404s0001,
Kalax.1405s0003, Kalax.1412s0005, Kalax.1418s0002, Kalax.1421s0004, Kalax.1426s0001, Kalax.1443s0002, Kalax.1447s0001, Kalax.1447s0002, Kalax.1448s0001, Kalax.1454s0002, Kalax.1457s0004, Kalax.1465s0003, Kalax.1483s0002, Kalax.1490s0003, Kalax.1495s0008, Kalax.1506s0001, Kalax.1507s0001, Kalax.1507s0005, Kalax.1512s0002, Kalax.1514s0001, Kalax.1519s0003, Kalax.1525s0003, Kalax.1525s0006, Kalax.1535s0002, Kalax.1548s0001,
Kalax.1570s0001, Kalax.1580s0002, Kalax.1580s0003, Kalax.1608s0001, Kalax.1616s0002, Kalax.1624s0003, Kalax.1659s0002, Kalax.1667s0002, Kalax.1673s0002, Kalax.1684s0002, Kalax.1698s0002, Kalax.1698s0005, Kalax.1703s0001, Kalax.1725s0001, Kalax.1750s0002, Kalax.1751s0001, Kalax.1783s0010, Kalax.1789s0002, Kalax.1827s0001, Kalax.1836s0001, Kalax.1872s0001, Kalax.1877s0002, Kalax.1926s0001, Kalax.1930s0001, Kalax.1981s0001,
Kalax.1993s0001, Kalax.2051s0001, Kalax.2088s0001, Kalax.2357s0001, Kalax.2899s0001
